ecModel_batch_improved (Yeast-Species-GEMs, ec_Tetrapisispora_phaffii_GEM): MAPK signaling pathway - yeast
Organism: Tetrapisispora phaffii
43 reactions and 18 genes.

1. L-lactaldehyde:NADP+ 1-oxidoreductase, EC 1.1.1.-, 1.1.1.21, 1.1.1.265, 1.1.1.283
   H+ + methylglyoxal + NADPH -> (S)-lactaldehyde + NADP(+)  (cytoplasm)
   Genes: G8C1E7_TETPH or G8BTQ1_TETPH or G8BYE3_TETPH or G8BUR3_TETPH or G8C1R3_TETPH or G8C1R3_TETPH or Tetrapisispora_phaffii@Seq_3684 or G8C1R3_TETPH

2. phosphatidylinositol 4-kinase (1-16:0, 2-16:1), cell envelope, EC 2.7.1.67
   ATP + 1-phosphatidyl-1D-myo-inositol (1-16:0, 2-16:1) -> H+ + ADP + 1-phosphatidyl-1D-myo-inositol 4-phosphate (1-16:0, 2-16:1)  (cell envelope)
   Genes: G8BUU5_TETPH

3. PI 4-P 5-kinase (1-16:0, 2-16:1), cell envelope, EC 2.7.1.68
   ATP + 1-phosphatidyl-1D-myo-inositol 4-phosphate (1-16:0, 2-16:1) -> H+ + ADP + 1-phosphatidyl-1D-myo-inositol 4,5-bisphosphate (1-16:0, 2-16:1)  (cell envelope)
   Genes: G8BZY3_TETPH

4. phosphatidylinositol 4-kinase (1-16:1, 2-16:1), cell envelope, EC 2.7.1.67
   ATP + 1-phosphatidyl-1D-myo-inositol (1-16:1, 2-16:1) -> H+ + ADP + 1-phosphatidyl-1D-myo-inositol 4-phosphate (1-16:1, 2-16:1)  (cell envelope)
   Genes: G8BUU5_TETPH

5. PI 4-P 5-kinase (1-16:1, 2-16:1), cell envelope, EC 2.7.1.68
   ATP + 1-phosphatidyl-1D-myo-inositol 4-phosphate (1-16:1, 2-16:1) -> H+ + ADP + 1-phosphatidyl-1D-myo-inositol 4,5-bisphosphate (1-16:1, 2-16:1)  (cell envelope)
   Genes: G8BZY3_TETPH

6. phosphatidylinositol 4-kinase (1-18:0, 2-16:1), cell envelope, EC 2.7.1.67
   ATP + 1-phosphatidyl-1D-myo-inositol (1-18:0, 2-16:1) -> H+ + ADP + 1-phosphatidyl-1D-myo-inositol 4-phosphate (1-18:0, 2-16:1)  (cell envelope)
   Genes: G8BUU5_TETPH

7. PI 4-P 5-kinase (1-18:0, 2-16:1), cell envelope, EC 2.7.1.68
   ATP + 1-phosphatidyl-1D-myo-inositol 4-phosphate (1-18:0, 2-16:1) -> H+ + ADP + 1-phosphatidyl-1D-myo-inositol 4,5-bisphosphate (1-18:0, 2-16:1)  (cell envelope)
   Genes: G8BZY3_TETPH

8. phosphatidylinositol 4-kinase (1-18:1, 2-16:1), cell envelope, EC 2.7.1.67
   ATP + 1-phosphatidyl-1D-myo-inositol (1-18:1, 2-16:1) -> H+ + ADP + 1-phosphatidyl-1D-myo-inositol 4-phosphate (1-18:1, 2-16:1)  (cell envelope)
   Genes: G8BUU5_TETPH

9. PI 4-P 5-kinase (1-18:1, 2-16:1), cell envelope, EC 2.7.1.68
   ATP + 1-phosphatidyl-1D-myo-inositol 4-phosphate (1-18:1, 2-16:1) -> H+ + ADP + 1-phosphatidyl-1D-myo-inositol 4,5-bisphosphate (1-18:1, 2-16:1)  (cell envelope)
   Genes: G8BZY3_TETPH

10. phosphatidylinositol 4-kinase (1-16:0, 2-18:1), cell envelope, EC 2.7.1.67
   ATP + 1-phosphatidyl-1D-myo-inositol (1-16:0, 2-18:1) -> H+ + ADP + 1-phosphatidyl-1D-myo-inositol 4-phosphate (1-16:0, 2-18:1)  (cell envelope)
   Genes: G8BUU5_TETPH

11. PI 4-P 5-kinase (1-16:0, 2-18:1), cell envelope, EC 2.7.1.68
   ATP + 1-phosphatidyl-1D-myo-inositol 4-phosphate (1-16:0, 2-18:1) -> H+ + ADP + 1-phosphatidyl-1D-myo-inositol 4,5-bisphosphate (1-16:0, 2-18:1)  (cell envelope)
   Genes: G8BZY3_TETPH

12. phosphatidylinositol 4-kinase (1-16:1, 2-18:1), cell envelope, EC 2.7.1.67
   ATP + 1-phosphatidyl-1D-myo-inositol (1-16:1, 2-18:1) -> H+ + ADP + 1-phosphatidyl-1D-myo-inositol 4-phosphate (1-16:1, 2-18:1)  (cell envelope)
   Genes: G8BUU5_TETPH

13. PI 4-P 5-kinase (1-16:1, 2-18:1), cell envelope, EC 2.7.1.68
   ATP + 1-phosphatidyl-1D-myo-inositol 4-phosphate (1-16:1, 2-18:1) -> H+ + ADP + 1-phosphatidyl-1D-myo-inositol 4,5-bisphosphate (1-16:1, 2-18:1)  (cell envelope)
   Genes: G8BZY3_TETPH

14. phosphatidylinositol 4-kinase (1-18:0, 2-18:1), cell envelope, EC 2.7.1.67
   ATP + 1-phosphatidyl-1D-myo-inositol (1-18:0, 2-18:1) -> H+ + ADP + 1-phosphatidyl-1D-myo-inositol 4-phosphate (1-18:0, 2-18:1)  (cell envelope)
   Genes: G8BUU5_TETPH

15. PI 4-P 5-kinase (1-18:0, 2-18:1), cell envelope, EC 2.7.1.68
   ATP + 1-phosphatidyl-1D-myo-inositol 4-phosphate (1-18:0, 2-18:1) -> H+ + ADP + 1-phosphatidyl-1D-myo-inositol 4,5-bisphosphate (1-18:0, 2-18:1)  (cell envelope)
   Genes: G8BZY3_TETPH

16. phosphatidylinositol 4-kinase (1-18:1, 2-18:1), cell envelope, EC 2.7.1.67
   ATP + 1-phosphatidyl-1D-myo-inositol (1-18:1, 2-18:1) -> H+ + ADP + 1-phosphatidyl-1D-myo-inositol 4-phosphate (1-18:1, 2-18:1)  (cell envelope)
   Genes: G8BUU5_TETPH

17. PI 4-P 5-kinase (1-18:1, 2-18:1), cell envelope, EC 2.7.1.68
   ATP + 1-phosphatidyl-1D-myo-inositol 4-phosphate (1-18:1, 2-18:1) -> H+ + ADP + 1-phosphatidyl-1D-myo-inositol 4,5-bisphosphate (1-18:1, 2-18:1)  (cell envelope)
   Genes: G8BZY3_TETPH

18. PI 4-P 5-kinase (1-16:0, 2-16:1), nucleus, EC 2.7.1.68
   ATP + 1-phosphatidyl-1D-myo-inositol 4-phosphate (1-16:0, 2-16:1) -> ADP + H+ + 1-phosphatidyl-1D-myo-inositol 4,5-bisphosphate (1-16:0, 2-16:1)  (nucleus)
   Genes: G8BZY3_TETPH

19. PI 4-P 5-kinase (1-16:1, 2-16:1), nucleus, EC 2.7.1.68
   ATP + 1-phosphatidyl-1D-myo-inositol 4-phosphate (1-16:1, 2-16:1) -> ADP + H+ + 1-phosphatidyl-1D-myo-inositol 4,5-bisphosphate (1-16:1, 2-16:1)  (nucleus)
   Genes: G8BZY3_TETPH

20. PI 4-P 5-kinase (1-18:0, 2-16:1), nucleus, EC 2.7.1.68
   ATP + 1-phosphatidyl-1D-myo-inositol 4-phosphate (1-18:0, 2-16:1) -> ADP + H+ + 1-phosphatidyl-1D-myo-inositol 4,5-bisphosphate (1-18:0, 2-16:1)  (nucleus)
   Genes: G8BZY3_TETPH

21. PI 4-P 5-kinase (1-18:1, 2-16:1), nucleus, EC 2.7.1.68
   ATP + 1-phosphatidyl-1D-myo-inositol 4-phosphate (1-18:1, 2-16:1) -> ADP + H+ + 1-phosphatidyl-1D-myo-inositol 4,5-bisphosphate (1-18:1, 2-16:1)  (nucleus)
   Genes: G8BZY3_TETPH

22. PI 4-P 5-kinase (1-16:0, 2-18:1), nucleus, EC 2.7.1.68
   ATP + 1-phosphatidyl-1D-myo-inositol 4-phosphate (1-16:0, 2-18:1) -> ADP + H+ + 1-phosphatidyl-1D-myo-inositol 4,5-bisphosphate (1-16:0, 2-18:1)  (nucleus)
   Genes: G8BZY3_TETPH

23. PI 4-P 5-kinase (1-16:1, 2-18:1), nucleus, EC 2.7.1.68
   ATP + 1-phosphatidyl-1D-myo-inositol 4-phosphate (1-16:1, 2-18:1) -> ADP + H+ + 1-phosphatidyl-1D-myo-inositol 4,5-bisphosphate (1-16:1, 2-18:1)  (nucleus)
   Genes: G8BZY3_TETPH

24. PI 4-P 5-kinase (1-18:0, 2-18:1), nucleus, EC 2.7.1.68
   ATP + 1-phosphatidyl-1D-myo-inositol 4-phosphate (1-18:0, 2-18:1) -> ADP + H+ + 1-phosphatidyl-1D-myo-inositol 4,5-bisphosphate (1-18:0, 2-18:1)  (nucleus)
   Genes: G8BZY3_TETPH

25. PI 4-P 5-kinase (1-18:1, 2-18:1), nucleus, EC 2.7.1.68
   ATP + 1-phosphatidyl-1D-myo-inositol 4-phosphate (1-18:1, 2-18:1) -> ADP + H+ + 1-phosphatidyl-1D-myo-inositol 4,5-bisphosphate (1-18:1, 2-18:1)  (nucleus)
   Genes: G8BZY3_TETPH

26. 1,3-beta-glucan synthase (arm)
   UDP-D-glucose -> pmet_r_0005  (cytoplasm)
   Genes: (G8BZD3_TETPH and G8BN62_TETPH) or (G8BP05_TETPH and G8BN62_TETPH) or (G8BV07_TETPH and G8BN62_TETPH) or G8BZD3_TETPH or G8BP05_TETPH or G8BV07_TETPH

27. 1,3-beta-glucan synthase (No1)
   pmet_r_0005 [cytoplasm] + 2.0129e-05 prot_G8BN62 [cytoplasm] + 2.0129e-05 prot_G8BZD3 [cytoplasm] -> (1->3)-beta-D-glucan [cell envelope] + H+ [cytoplasm] + UDP [cytoplasm]
   Genes: G8BZD3_TETPH and G8BN62_TETPH

28. 1,3-beta-glucan synthase (No2)
   pmet_r_0005 [cytoplasm] + 2.0129e-05 prot_G8BN62 [cytoplasm] + 2.0129e-05 prot_G8BP05 [cytoplasm] -> (1->3)-beta-D-glucan [cell envelope] + H+ [cytoplasm] + UDP [cytoplasm]
   Genes: G8BP05_TETPH and G8BN62_TETPH

29. 1,3-beta-glucan synthase (No3)
   pmet_r_0005 [cytoplasm] + 2.0129e-05 prot_G8BN62 [cytoplasm] + 2.0129e-05 prot_G8BV07 [cytoplasm] -> (1->3)-beta-D-glucan [cell envelope] + H+ [cytoplasm] + UDP [cytoplasm]
   Genes: G8BV07_TETPH and G8BN62_TETPH

30. 1,3-beta-glucan synthase (No4)
   pmet_r_0005 [cytoplasm] + 2.0129e-05 prot_G8BZD3 [cytoplasm] -> (1->3)-beta-D-glucan [cell envelope] + H+ [cytoplasm] + UDP [cytoplasm]
   Genes: G8BZD3_TETPH

31. 1,3-beta-glucan synthase (No5)
   pmet_r_0005 [cytoplasm] + 2.0129e-05 prot_G8BP05 [cytoplasm] -> (1->3)-beta-D-glucan [cell envelope] + H+ [cytoplasm] + UDP [cytoplasm]
   Genes: G8BP05_TETPH

32. 1,3-beta-glucan synthase (No6)
   pmet_r_0005 [cytoplasm] + 2.0129e-05 prot_G8BV07 [cytoplasm] -> (1->3)-beta-D-glucan [cell envelope] + H+ [cytoplasm] + UDP [cytoplasm]
   Genes: G8BV07_TETPH

33. catalase (arm)
   2 hydrogen peroxide -> pmet_r_0255  (cytoplasm)
   Genes: G8C2G3_TETPH or G8C0A9_TETPH or G8BYJ8_TETPH

34. catalase (No1)
   pmet_r_0255 + 2.2222e-09 prot_G8C2G3 -> 2 H2O + oxygen  (cytoplasm)
   Genes: G8C2G3_TETPH

35. catalase (No2)
   pmet_r_0255 + 2.2222e-09 prot_G8C0A9 -> 2 H2O + oxygen  (cytoplasm)
   Genes: G8C0A9_TETPH

36. catalase (No3)
   pmet_r_0255 + 2.2222e-09 prot_G8BYJ8 -> 2 H2O + oxygen  (cytoplasm)
   Genes: G8BYJ8_TETPH

37. catalase (No1)
   2 hydrogen peroxide [peroxisome] + 2.2222e-09 prot_G8BRE9 [cytoplasm] -> 2 H2O [peroxisome] + oxygen [peroxisome]
   Genes: G8BRE9_TETPH

38. glycerol-3-phosphate dehydrogenase (NAD) (arm)
   dihydroxyacetone phosphate + H+ + NADH -> pmet_r_0491  (cytoplasm)
   Genes: G8BWY6_TETPH or G8C242_TETPH

39. glycerol-3-phosphate dehydrogenase (NAD) (No1)
   pmet_r_0491 + 7.1225e-07 prot_G8BWY6 -> glycerol 3-phosphate + NAD  (cytoplasm)
   Genes: G8BWY6_TETPH

40. glycerol-3-phosphate dehydrogenase (NAD) (No2)
   pmet_r_0491 + 7.1225e-07 prot_G8C242 -> glycerol 3-phosphate + NAD  (cytoplasm)
   Genes: G8C242_TETPH

41. glycerol-3-phosphate dehydrogenase (NAD) (arm)
   dihydroxyacetone phosphate + H+ + NADH -> pmet_r_0492  (mitochondrion)
   Genes: G8BWY6_TETPH or G8C242_TETPH

42. glycerol-3-phosphate dehydrogenase (NAD) (No1)
   7.1225e-07 prot_G8BWY6 [cytoplasm] + pmet_r_0492 [mitochondrion] -> glycerol 3-phosphate [mitochondrion] + NAD [mitochondrion]
   Genes: G8BWY6_TETPH

43. glycerol-3-phosphate dehydrogenase (NAD) (No2)
   7.1225e-07 prot_G8C242 [cytoplasm] + pmet_r_0492 [mitochondrion] -> glycerol 3-phosphate [mitochondrion] + NAD [mitochondrion]
   Genes: G8C242_TETPH